L-alanine degradation via dehydrogenase pathway in Mycobacterium pseudokansasii

Class: Amino-acid degradation. Proteins placed by automatic annotation (unreviewed entries).

Sub-pathway: NH(3) and pyruvate from L-alanine
Step 1 of 1: alanine dehydrogenase (EC 1.4.1.1). Genes: ald (LAUMK142_00858, A0A498QN17)
  L-alanine + NAD(+) + H2O = pyruvate + NH4(+) + NADH + H(+) [RHEA:18405]
